Protein modification > glycosylation > N-linked glycosylation > dolichol-phosphate-linked oligosaccharide precursor assembly > alpha-1,3-glucosyltransferase (ALG8)
Quercus lobata, MapMan bin assignment (PLAZA 5.0)

Identifier: 18.1.1.4.10
Parent bin: Protein modification > glycosylation > N-linked glycosylation > dolichol-phosphate-linked oligosaccharide precursor assembly

Genes assigned to this bin (1):
- LOC115984362 (ALG6, ALG8 glycosyltransferase family)
